Organism: Moniliophthora roreri MCA 2997. Proteins placed by automatic annotation (unreviewed entries).

Sub-pathway: sirohydrochlorin from precorrin-2
Step 1 of 1: precorrin-2 dehydrogenase (EC 1.3.1.76). Genes: Moror_7964 (V2X5Z3)
  precorrin-2 + NAD(+) = sirohydrochlorin + NADH + 2 H(+) [RHEA:15613]

Pathway: siroheme biosynthesis (porphyrin-containing compound metabolism) in Moniliophthora roreri MCA 2997.
